Riboflavin biosynthesis in Virgibacillus salinus

Class: Cofactor biosynthesis. Proteins placed by automatic annotation (unreviewed entries).

Sub-pathway: 2-hydroxy-3-oxobutyl phosphate from D-ribulose 5-phosphate
Step 1 of 1: 3,4-dihydroxy-2-butanone-4-phosphate synthase (EC 4.1.99.12); GTP cyclohydrolase II (EC 3.5.4.25). Genes: ribBA (SAMN05216231_3618, A0A1H1GBC4)
  D-ribulose 5-phosphate = (2S)-2-hydroxy-3-oxobutyl phosphate + formate + H(+) [RHEA:18457]
  GTP + 4 H2O = 2,5-diamino-6-hydroxy-4-(5-phosphoribosylamino)-pyrimidine + formate + 2 phosphate + 3 H(+) [RHEA:23704]

Sub-pathway: 5-amino-6-(D-ribitylamino)uracil from GTP
Step 2 of 4: diaminohydroxyphosphoribosylaminopyrimidine deaminase (EC 3.5.4.26); 5-amino-6-(5-phosphoribosylamino)uracil reductase (EC 1.1.1.193). Genes: SAMN05216231_3620 (A0A1H1GC46)
  2,5-diamino-6-hydroxy-4-(5-phosphoribosylamino)-pyrimidine + H2O + H(+) = 5-amino-6-(5-phospho-D-ribosylamino)uracil + NH4(+) [RHEA:21868]
  5-amino-6-(5-phospho-D-ribitylamino)uracil + NADP(+) = 5-amino-6-(5-phospho-D-ribosylamino)uracil + NADPH + H(+) [RHEA:17845]

Sub-pathway: riboflavin from 2-hydroxy-3-oxobutyl phosphate and 5-amino-6-(D-ribitylamino)uracil
Step 1 of 2: 6,7-dimethyl-8-ribityllumazine synthase (EC 2.5.1.78). Genes: ribH (SAMN05216231_3617, A0A1H1GB69)
  (2S)-2-hydroxy-3-oxobutyl phosphate + 5-amino-6-(D-ribitylamino)uracil = 6,7-dimethyl-8-(1-D-ribityl)lumazine + phosphate + 2 H2O + H(+) [RHEA:26152]
